Cofactor and Prosthetic Group Biosynthesis in Polaromonas sp. JS666
Subsystem of KBase model GCF_000013865.1, a genome-scale metabolic model of Polaromonas sp. JS666. It holds 5 reactions and 6 genes.
The model file names no subsystems; reactions are grouped by the subsystem or pathway that their identifiers have in BiGG, VMH, KEGG or MetaCyc, so a group may be only a fragment of its pathway.

1. Biotin synthase (rxn08180_c0), EC 2.8.1.6
   S-Adenosyl-L-methionine + S + Dethiobiotin -> L-Methionine + H+ + BIOT + 5'-Deoxyadenosine  (cytosol)
   Genes: BPRO_RS04420 and BPRO_RS07845

2. 2C-methyl-D-erythritol 2,4 cyclodiphosphate dehydratase (rxn05293_c0)
   NADH + H+ + 2-C-methyl-D-erythritol2-4-cyclodiphosphate -> H2O + NAD + 1-Hydroxy-2-methyl-2-butenyl 4-diphosphate  (cytosol)
   Genes: BPRO_RS12950

3. thiazole phosphate synthesis (rxn09310_c0)
   ATP + L-Tyrosine + L-Cysteine + 1-deoxy-D-xylulose5-phosphate -> H2O + CO2 + PPi + AMP + L-Alanine + 2 H+ + 4-Methyl-5--2-phosphoethyl-thiazole + 4-Hydroxy-benzylalcohol  (cytosol)
   Genes: BPRO_RS00200 and BPRO_RS04355

4. Cobalt-precorrin-2 C(20)-methyltransferase (rxn04046_c0), EC 2.1.1.151
   S-Adenosyl-L-methionine + 2 H+ + Cobalt-precorrin 2 <-> S-Adenosyl-homocysteine + Cobalt-precorrin 3  (cytosol)
   Genes: BPRO_RS13795

5. S-adenosylmethione:2-demethylmenaquinone methyltransferase (rxn10094_c0)
   S-Adenosyl-L-methionine + 2-Demethylmenaquinone 8 -> S-Adenosyl-homocysteine + H+ + Menaquinone 8  (cytosol)

Genes: BPRO_RS04420, BPRO_RS07845, BPRO_RS12950, BPRO_RS00200, BPRO_RS04355, BPRO_RS13795